Organism: Limosilactobacillus mucosae LM1. Proteins placed by automatic annotation (unreviewed entries).

Sub-pathway: L-homoserine from L-aspartate
Step 1 of 3: aspartate kinase (EC 2.7.2.4). Genes: LBLM1_06840 (A0A0D4CKR1)
  L-aspartate + ATP = 4-phospho-L-aspartate + ADP [RHEA:23776]
Step 3 of 3: homoserine dehydrogenase (EC 1.1.1.3). Genes: LBLM1_05165 (A0A0D4CK46)
  L-homoserine + NADP(+) = L-aspartate 4-semialdehyde + NADPH + H(+) [RHEA:15761]

Pathway: L-methionine biosynthesis via de novo pathway (amino-acid biosynthesis) in Limosilactobacillus mucosae LM1.
